One subsystem of EMBL GEMs Flavobacterium akiainvivens IK 1, a genome-scale metabolic model of Flavobacterium akiainvivens IK 1: 14 reactions and 20 genes.
The model file names no subsystems; reactions are grouped by the subsystem or pathway that their identifiers have in BiGG, VMH, KEGG or MetaCyc, so a group may be only a fragment of its pathway.

reaction | equation | compartment | EC | gene rule | PMID
Alanyl aminopeptidase (cys-gly) | Cys-Gly + H2O => L-Cysteine + Glycine | cytosol | 3.4.13.18 | WP_054406197.1 or WP_054407244.1 or WP_054408106.1 or WP_054410363.1 | -
Cysteine synthase  Thiosulfate | O-Acetyl-L-serine + Reduced thioredoxin + Thiosulfate <=> Acetate + L-Cysteine + H+ + Sulfite + Oxidized thioredoxin | cytosol | 2.5.1.47, 2.5.1.49, 4.2.99.8 | WP_054405786.1 | -
Cysteine Desulfhydrase | L-Cysteine + H2O => Hydrogen sulfide + Ammonium + Pyruvate | cytosol | 4.4.1.8 | WP_054406116.1 or WP_054408664.1 | -
Cysteine synthase | O-Acetyl-L-serine + Hydrogen sulfide => Acetate + L-Cysteine + H+ | cytosol | 2.5.1.65 | WP_054405786.1 or WP_054405870.1 or WP_054406740.1 | -
Cysteine desulfurase | L-Cysteine => L-Alanine + Sulfur | cytosol | - | WP_054406197.1 | -
Cysteine transaminase | 2-Oxoglutarate + L-Cysteine <=> L-Glutamate + Mercaptopyruvate | cytosol | 2.6.1.3 | WP_054407820.1 | -
Cysteine synthase | O-Acetyl-L-serine + Hydrogen sulfide => Acetate + L-Cysteine | cytosol | 2.5.1.47, 2.5.1.65 | WP_054405786.1 | -
Sulfite reductase  NADPH2 | 5 H+ + 3 NADPH + Sulfite => 3 H2O + Hydrogen sulfide + 3 NADP+ | cytosol | 1.8.1.2 | WP_054409293.1 or (WP_054405867.1 and WP_054405868.1) | -
Sulfate adenyltransferase | ATP + GTP + H2O + Sulfate => Adenosine 5'-phosphosulfate + GDP + Phosphate + Diphosphate | cytosol | 2.7.7.4 | WP_054409613.1 or (WP_054407908.1 and WP_054407909.1) | -
Adenylyl-sulfate kinase | Adenosine 5'-phosphosulfate + ATP => ADP + H+ + 3'-Phosphoadenylyl sulfate | cytosol | 2.7.1.25 | WP_074961366.1 or (WP_054407908.1 and WP_054407909.1) | -
Phosphoadenylyl-sulfate reductase (thioredoxin) | 3'-Phosphoadenylyl sulfate + Reduced thioredoxin => 2 H+ + Adenosine 3',5'-bisphosphate + Sulfite + Oxidized thioredoxin | cytosol | 1.8.4.8 | WP_054409146.1 | -
3',5'-bisphosphate nucleotidase | H2O + Adenosine 3',5'-bisphosphate => AMP + Phosphate | cytosol | 3.1.3.7 | - | -
Serine O-acetyltransferase | Acetyl-CoA + L-Serine <=> O-Acetyl-L-serine + CoA | cytosol | 2.3.1.30 | WP_054405785.1 or WP_054410034.1 | -
O-acetyl-L-serine sulfhydrylase | O-Acetyl-L-serine + Thiosulfate => Acetate + S-Sulfo-L-cysteine | cytosol | 2.5.1.47 | WP_054405786.1 | -

Genes: WP_074961366.1, WP_054407908.1, WP_054407909.1, WP_054405786.1, WP_054406197.1, WP_054407244.1, WP_054408106.1, WP_054410363.1, WP_054406116.1, WP_054408664.1, WP_054405870.1, WP_054406740.1, WP_054407820.1, WP_054409146.1, WP_054409613.1, WP_054405785.1, WP_054410034.1, WP_054409293.1, WP_054405867.1, WP_054405868.1

Subsystem: Cysteine Metabolism